Acetyl-CoA biosynthesis in Spiroplasma taiwanense CT-1

Class: Metabolic intermediate biosynthesis. Proteins placed by automatic annotation (unreviewed entries).

Sub-pathway: acetyl-CoA from acetate
Step 1 of 2: acetate kinase (EC 2.7.2.1). Genes: ackA (STAIW_v1c09890, S5MI57)
  acetate + ATP = acetyl phosphate + ADP [RHEA:11352]
